Organism: Puccinia striiformis f. sp. tritici PST-78. Proteins placed by automatic annotation (unreviewed entries).

Other members. Genes: PSTG_07110 (A0A0L0VK14)

Pathway: purine nucleoside salvage (purine metabolism) in Puccinia striiformis f. sp. tritici PST-78.
